# Aminobenzoate degradation - Streptomyces drozdowiczii
KEGG pathway sdrz00627
Organism: Streptomyces drozdowiczii (Prokaryotes > Bacteria > Actinomycetota > Streptomyces)
Genes are placed on KEGG's reference pathway by orthology. The organism may not use every step.
Class: Metabolism > Xenobiotics biodegradation and metabolism

Reactions
- 2,3-Dihydroxybenzoate => Catechol. 2,3-Dihydroxybenzoate <=> Catechol + CO2 (R00821, EC 4.1.1.46). Catalysed by 2,3-dihydroxybenzoate decarboxylase: NEH16_02105, NEH16_02125.
- Anthranilate => Anthraniloyl-CoA. ATP + Anthranilate + CoA <=> AMP + Diphosphate + Anthraniloyl-CoA (R00982, EC 6.2.1.32). Catalysed by 2-aminobenzoate-CoA ligase: NEH16_06280.
- Anthraniloyl-CoA => 2-Amino-5-oxocyclohex-1-enecarbonyl-CoA. Anthraniloyl-CoA + Oxygen + 2 NADH + 2 H+ <=> 2-Amino-5-oxocyclohex-1-enecarbonyl-CoA + H2O + 2 NAD+ (R03998, EC 1.14.13.40). Catalysed by anthraniloyl-CoA monooxygenase: NEH16_06295.
- Anthraniloyl-CoA => 2-Amino-5-oxocyclohex-1-enecarbonyl-CoA. Anthraniloyl-CoA + Oxygen + 2 NADPH + 2 H+ <=> 2-Amino-5-oxocyclohex-1-enecarbonyl-CoA + H2O + 2 NADP+ (R03999, EC 1.14.13.40). Catalysed by anthraniloyl-CoA monooxygenase: NEH16_06295.
- Benzoyl phosphate => Benzoate. Benzoyl phosphate + H2O <=> Benzoate + Orthophosphate (R01421, EC 3.6.1.7). Catalysed by acylphosphatase: NEH16_08570.
- Phenol => 4-Hydroxybenzoate. 4-Hydroxybenzoate <=> Phenol + CO2 (R01238, EC 4.1.1.61). Catalysed by flavin prenyltransferase: NEH16_18080.
- Crotonoyl-CoA => (S)-3-Hydroxybutanoyl-CoA. (S)-3-Hydroxybutanoyl-CoA <=> Crotonoyl-CoA + H2O (R03026, EC 4.2.1.17). Catalysed by enoyl-CoA hydratase: NEH16_09250.
- Benzamide => Benzoate. Benzamide + H2O <=> Benzoate + Ammonia (R05590, EC 3.5.1.4). Catalysed by amidase: NEH16_04495, NEH16_30330.
